Glycolysis in Extensimonas vulgaris

Class: Carbohydrate degradation. Proteins placed by automatic annotation (unreviewed entries).

Sub-pathway: D-glyceraldehyde 3-phosphate and glycerone phosphate from D-glucose
Step 2 of 4: glucose-6-phosphate isomerase (EC 5.3.1.9). Genes: pgi (DFR45_103235, A0A369APJ0)
  alpha-D-glucose 6-phosphate = beta-D-fructose 6-phosphate [RHEA:11816]
Step 4 of 4: fructose-bisphosphate aldolase (EC 4.1.2.13). Genes: DFR45_10334 (A0A369AL16)
  beta-D-fructose 1,6-bisphosphate = D-glyceraldehyde 3-phosphate + dihydroxyacetone phosphate [RHEA:14729]

Sub-pathway: D-glyceraldehyde 3-phosphate from glycerone phosphate
Step 1 of 1: triose-phosphate isomerase (EC 5.3.1.1). Genes: tpiA (DFR45_105155, A0A369AML9)
  D-glyceraldehyde 3-phosphate = dihydroxyacetone phosphate [RHEA:18585]

Sub-pathway: pyruvate from D-glyceraldehyde 3-phosphate
Step 2 of 5: phosphoglycerate kinase (EC 2.7.2.3). Genes: pgk (DFR45_10674, A0A369ALN1)
  (2R)-3-phosphoglycerate + ATP = (2R)-3-phospho-glyceroyl phosphate + ADP [RHEA:14801]
Step 3 of 5: phosphoglycerate mutase (2,3-diphosphoglycerate-dependent) (EC 5.4.2.11); phosphoglycerate mutase (2,3-diphosphoglycerate-independent) (EC 5.4.2.12). Genes: gpmA (DFR45_10731, A0A369AIF7)
  (2R)-2-phosphoglycerate = (2R)-3-phosphoglycerate [RHEA:15901]
Step 4 of 5: phosphopyruvate hydratase (EC 4.2.1.11). Genes: eno (DFR45_101519, A0A369ARX0)
  (2R)-2-phosphoglycerate = phosphoenolpyruvate + H2O [RHEA:10164]
Step 5 of 5: pyruvate kinase (EC 2.7.1.40). Genes: DFR45_106110 (A0A369AIN6)
  pyruvate + ATP = phosphoenolpyruvate + ADP + H(+) [RHEA:18157]
